# Biotin metabolism - Ethanoligenens harbinense
KEGG pathway eha00780
Organism: Ethanoligenens harbinense (Prokaryotes > Bacteria > Clostridia > Ethanoligenens)
Genes are placed on KEGG's reference pathway by orthology. The organism may not use every step.
Class: Metabolism > Metabolism of cofactors and vitamins

Pimeloyl-ACP biosynthesis, BioC-BioH pathway, malonyl-ACP => pimeloyl-ACP (module M00572, partly present)
(1) Malonyl-[acyl-carrier protein] => Malonyl-[acp] methyl ester. Reaction R09543. No gene is listed for this step.
(2) Malonyl-[acp] methyl ester => 3-Ketoglutaryl-[acp] methyl ester. Malonyl-[acp] methyl ester + Malonyl-[acyl-carrier protein] <=> 3-Ketoglutaryl-[acp] methyl ester + CO2 + Acyl-carrier protein (R10115, EC 2.3.1.179). Catalysed by 3-oxoacyl-[acyl-carrier-protein] synthase II: Ethha_2649.
(3) 3-Ketoglutaryl-[acp] methyl ester => 3-Hydroxyglutaryl-[acp] methyl ester. 3-Ketoglutaryl-[acp] methyl ester + NADPH + H+ <=> 3-Hydroxyglutaryl-[acp] methyl ester + NADP+ (R10116, EC 1.1.1.100). Catalysed by 3-oxoacyl-[acyl-carrier protein] reductase: Ethha_0424, Ethha_1224, Ethha_2650.
(4) 3-Hydroxyglutaryl-[acp] methyl ester => Enoylglutaryl-[acp] methyl ester. 3-Hydroxyglutaryl-[acp] methyl ester <=> Enoylglutaryl-[acp] methyl ester + H2O (R10117, EC 4.2.1.59). Catalysed by 3-hydroxyacyl-[acyl-carrier-protein] dehydratase: Ethha_2647.
(5) Enoylglutaryl-[acp] methyl ester => Glutaryl-[acp] methyl ester. Reaction R10118. No gene is listed for this step.
(6) Glutaryl-[acp] methyl ester => 3-Ketopimeloyl-[acp] methyl ester. Glutaryl-[acp] methyl ester + Malonyl-[acyl-carrier protein] <=> 3-Ketopimeloyl-[acp] methyl ester + CO2 + Acyl-carrier protein (R10119, EC 2.3.1.179). Catalysed by 3-oxoacyl-[acyl-carrier-protein] synthase II: Ethha_2649.
(7) 3-Ketopimeloyl-[acp] methyl ester => 3-Hydroxypimeloyl-[acp] methyl ester. 3-Ketopimeloyl-[acp] methyl ester + NADPH + H+ <=> 3-Hydroxypimeloyl-[acp] methyl ester + NADP+ (R10120, EC 1.1.1.100). Catalysed by 3-oxoacyl-[acyl-carrier protein] reductase: Ethha_0424, Ethha_1224, Ethha_2650.
(8) 3-Hydroxypimeloyl-[acp] methyl ester => Enoylpimeloyl-[acp] methyl ester. 3-Hydroxypimeloyl-[acp] methyl ester <=> Enoylpimeloyl-[acp] methyl ester + H2O (R10121, EC 4.2.1.59). Catalysed by 3-hydroxyacyl-[acyl-carrier-protein] dehydratase: Ethha_2647.
(9) Enoylpimeloyl-[acp] methyl ester => Pimeloyl-[acyl-carrier protein] methyl ester. Reaction R10122. No gene is listed for this step.
(10) Pimeloyl-[acyl-carrier protein] methyl ester => Pimeloyl-[acyl-carrier protein]. Reaction R09725. No gene is listed for this step.

Further reactions
Dethiobiotin => Biotin. Dethiobiotin + Sulfur donor + 2 S-Adenosyl-L-methionine + 2 e- + 2 H+ <=> Biotin + 2 L-Methionine + 2 5'-Deoxyadenosine (R01078, EC 2.8.1.6). Catalysed by biotin synthase: Ethha_0049, Ethha_1379.
Biotin => Biotinyl-5'-AMP. ATP + Biotin <=> Diphosphate + Biotinyl-5'-AMP (R01074, EC 6.3.4.15). Catalysed by BirA family transcriptional regulator, biotin operon repressor / biotin---[acetyl-CoA-carboxylase] ligase: Ethha_1381, Ethha_2161.
Biotinyl-5'-AMP => Holo-[carboxylase]. Biotinyl-5'-AMP + Apo-[carboxylase] <=> AMP + Holo-[carboxylase] (R05145, EC 6.3.4.15). Catalysed by BirA family transcriptional regulator, biotin operon repressor / biotin---[acetyl-CoA-carboxylase] ligase: Ethha_1381, Ethha_2161.
